Organism: Burkholderia cepacia ATCC 25416, genome GCF_003546465.1 (Betaproteobacteria); 7 of 8 orthologous groups of one pathway present.

- PlsC, 1-acyl-sn-glycerol-3-phosphate acyltransferase (COG0204; EC 2.3.1.51): DM41_RS04860 (WP_021161198.1, 254 aa), DM41_RS11950 (WP_027788197.1, 285 aa), DM41_RS14735 (WP_027787787.1, 210 aa), DM41_RS15190 (WP_027787715.1, 644 aa)
  a 1-acyl-sn-glycero-3-phosphate + an acyl-CoA = a 1,2-diacyl-sn-glycero-3-phosphate + CoA
- CdsA, CDP-diglyceride synthetase (COG0575; EC 2.7.7.41): DM41_RS19235 (WP_027787090.1, 273 aa)
  a 1,2-diacyl-sn-glycero-3-phosphate + CTP + H(+) = a CDP-1,2-diacyl-sn-glycerol + diphosphate
- Cls, Phosphatidylserine/phosphatidylglycerophosphate/cardiolipin synthase (COG1502; EC 2.7.8.8): DM41_RS00400 (WP_236849602.1, 101 aa), DM41_RS04965 (WP_027789157.1, 424 aa), DM41_RS05105 (WP_027789138.1, 540 aa), DM41_RS14100 (WP_027787890.1, 173 aa), DM41_RS16575 (WP_021156996.1, 229 aa), DM41_RS19335 (WP_027787078.1, 479 aa), DM41_RS30930 (WP_027790536.1, 598 aa), DM41_RS34095 (WP_027791085.1, 516 aa)
  a CDP-1,2-diacyl-sn-glycerol + L-serine = a 1,2-diacyl-sn-glycero-3-phospho-L-serine + CMP + H(+)
- Psd, Phosphatidylserine decarboxylase (COG0688; EC 4.1.1.65): DM41_RS02520 (WP_011352710.1, 214 aa)
  a 1,2-diacyl-sn-glycero-3-phospho-L-serine + H(+) = a 1,2-diacyl-sn-glycero-3-phosphoethanolamine + CO2
- PgsA, Phosphatidylglycerophosphate synthase (COG0558; EC 2.7.8.5): DM41_RS13365 (WP_021163085.1, 195 aa), DM41_RS14745 (WP_027787786.1, 201 aa), DM41_RS35590 (WP_021162080.1, 226 aa)
  a CDP-1,2-diacyl-sn-glycerol + sn-glycerol 3-phosphate = a 1,2-diacyl-sn-glycero-3-phospho-(1'-sn-glycero-3'-phosphate) + CMP + H(+)
- PgpA, Phosphatidylglycerophosphatase A (COG1267; EC 3.1.3.27): DM41_RS10525 (WP_027788408.1, 183 aa)
  a 1,2-diacyl-sn-glycero-3-phospho-(1'-sn-glycero-3'-phosphate) + H2O = a 1,2-diacyl-sn-glycero-3-phospho-(1'-sn-glycerol) + phosphate
- PgpB, Membrane-associated phospholipid phosphatase (COG0671; EC 3.1.3.27): DM41_RS20715 (WP_027792811.1, 660 aa)
  a 1,2-diacyl-sn-glycero-3-phospho-(1'-sn-glycero-3'-phosphate) + H2O = a 1,2-diacyl-sn-glycero-3-phospho-(1'-sn-glycerol) + phosphate
Not found in this genome: PlsB (COG2937)

Pathway or system: Phospholipid biosynthesis.
